Protein modification > targeting peptide maturation > endomembrane system > SPC endoplasmic signal peptidase complex > component SPCs3
Selaginella moellendorffii, MapMan bin assignment (PLAZA 5.0)

Identifier: 18.11.1.1.4
Parent bin: Protein modification > targeting peptide maturation > endomembrane system > SPC endoplasmic signal peptidase complex

Genes assigned to this bin (1):
- SMO174G0222
